A KEGG organism pathway
Organism: Thiomicrorhabdus immobilis (Prokaryotes > Bacteria > other Gammaproteobacteria > Thiomicrorhabdus)
The steps and any description are KEGG's general ones. This genome's genes are matched to them by orthology.

Reactions:
5-Oxopentanoate <=> Glutarate. 5-Oxopentanoate + NAD+ + H2O <=> Glutarate + NADH + H+ (R02401, EC 1.2.1.20). Catalysed by succinate-semialdehyde dehydrogenase / glutarate-semialdehyde dehydrogenase: THMIRHAM_19460.
Enzyme N6-(dihydrolipoyl)lysine => Enzyme N6-(lipoyl)lysine. Enzyme N6-(dihydrolipoyl)lysine + NAD+ <=> Enzyme N6-(lipoyl)lysine + NADH + H+ (R07618, EC 1.8.1.4). Catalysed by dihydrolipoyl dehydrogenase: THMIRHAM_07290, lpdA (THMIRHAM_13150).
D-Lysine <=> 6-Amino-2-oxohexanoate. D-Lysine + 2-Oxo acid <=> 6-Amino-2-oxohexanoate + D-Amino acid (R02851, EC 2.6.1.21). Catalysed by D-alanine transaminase: THMIRHAM_06550.

Name of this pathway: Lysine degradation - Thiomicrorhabdus immobilis
KEGG pathway tib00310
Class: Metabolism > Amino acid metabolism
